# DNA replication - Zymobacter palmae
KEGG pathway zpl03030
Organism: Zymobacter palmae (Prokaryotes > Bacteria > other Gammaproteobacteria > Zymobacter)
Genes are placed on KEGG's reference pathway by orthology. The organism may not use every step.
Class: Genetic Information Processing > Replication and repair

A complex network of interacting proteins and enzymes is required for DNA replication. Generally, DNA replication follows a multistep enzymatic pathway. At the DNA replication fork, a DNA helicase (DnaB or MCM complex) precedes the DNA synthetic machinery and unwinds the duplex parental DNA in cooperation with the SSB or RPA. On the leading strand, replication occurs continuously in a 5 to 3 direction, whereas on the lagging strand, DNA replication occurs discontinuously by synthesis and joining of short Okazaki fragments. In prokaryotes, the leading strand replication apparatus consists of a DNA polymerase (pol III core), a sliding clamp (beta), and a clamp loader (gamma delta complex). The DNA primase (DnaG) is needed to form RNA primers. Normally, during replication of the lagging-strand DNA template, an RNA primer is removed either by an RNase H or by the 5 to 3 exonuclease activity of DNA pol I, and the DNA ligase joins the Okazaki fragments. In eukaryotes, three DNA polymerases (alpha, delta, and epsilon) have been identified. DNA primase forms a permanent complex with DNA polymerase alpha. PCNA and RFC function as a clamp and a clamp loader. FEN 1 and RNase H1 remove the RNA from the Okazaki fragments and DNA ligase I joins the DNA.

Genes:
ZBT109_1310: DNA polymerase III, epsilon subunit [K02342; EC 2.7.7.7]
ZBT109_1311: DNA polymerase III, epsilon subunit [K02342; EC 2.7.7.7]
ZBT109_0748: DNA polymerase III, alpha subunit [K02337; EC 2.7.7.7]
ZBT109_0628: DNA polymerase III, gamma/tau subunits [K02343; EC 2.7.7.7]
ZBT109_1973: ATPase [K02341; EC 2.7.7.7]
ZBT109_1275: DNA polymerase III, delta subunit [K02340; EC 2.7.7.7]
ZBT109_1834: DNA polymerase III, chi subunit [K02339; EC 2.7.7.7]
ZBT109_0002: DNA polymerase sliding clamp subunit [K02338; EC 2.7.7.7]
ZBT109_2097: replicative DNA helicase [K02314; EC 5.6.2.3]
ZBT109_2069: DNA primase [K02316; EC 2.7.7.101]
ZBT109_0341: single-stranded DNA-binding protein [K03111]
ZBT109_1241: single-stranded DNA-binding protein [K03111]
ZBT109_1682: single-stranded DNA-binding protein [K03111]
ZBT109_1308: ribonuclease HI [K03469; EC 3.1.26.4]
ZBT109_0747: ribonuclease HII [K03470; EC 3.1.26.4]
ZBT109_0828: DNA polymerase I - 3'-5'exonuclease [K02335; EC 2.7.7.7]
ZBT109_1772: NAD-dependent DNA ligase [K01972; EC 6.5.1.2]
